Chorismate biosynthesis in Glacieibacterium arshaanense

Class: Metabolic intermediate biosynthesis. Proteins placed by automatic annotation (unreviewed entries).

Sub-pathway: chorismate from D-erythrose 4-phosphate and phosphoenolpyruvate
Step 2 of 7: 3-dehydroquinate synthase (EC 4.2.3.4). Genes: aroB (EUV02_10705, A0A4Y9ERC7)
  7-phospho-2-dehydro-3-deoxy-D-arabino-heptonate = 3-dehydroquinate + phosphate [RHEA:21968]
Step 3 of 7: 3-dehydroquinate dehydratase (EC 4.2.1.10). Genes: aroQ (EUV02_07100, A0A4Y9EP50)
  3-dehydroquinate = 3-dehydroshikimate + H2O [RHEA:21096]
Step 4 of 7: shikimate dehydrogenase (NADP(+)) (EC 1.1.1.25). Genes: aroE (EUV02_14790, A0A4Y9EKD4)
  shikimate + NADP(+) = 3-dehydroshikimate + NADPH + H(+) [RHEA:17737]
Step 5 of 7: shikimate kinase (EC 2.7.1.71). Genes: aroK (EUV02_10710, A0A4Y9ENJ2)
  shikimate + ATP = 3-phosphoshikimate + ADP + H(+) [RHEA:13121]
Step 6 of 7: 3-phosphoshikimate 1-carboxyvinyltransferase (EC 2.5.1.19). Genes: aroA (EUV02_08750, A0A4Y9EPK2)
  3-phosphoshikimate + phosphoenolpyruvate = 5-O-(1-carboxyvinyl)-3-phosphoshikimate + phosphate [RHEA:21256]
Step 7 of 7: chorismate synthase (EC 4.2.3.5). Genes: aroC (EUV02_11705, A0A4Y9ENZ5)
  5-O-(1-carboxyvinyl)-3-phosphoshikimate = chorismate + phosphate [RHEA:21020]
